DTTP biosynthesis in Shuttleworthella satelles DSM 14600

Class: Pyrimidine metabolism. Proteins placed by automatic annotation (unreviewed entries).

Member: thymidylate synthase (EC 2.1.1.45). Genes: thyA (GCWU000342_01434, C4GBY1)
  dUMP + (6R)-5,10-methylene-5,6,7,8-tetrahydrofolate = 7,8-dihydrofolate + dTMP [RHEA:12104]
